Organism: Terrapene triunguis. Proteins placed by automatic annotation (unreviewed entries).

Member: carnitine O-palmitoyltransferase (EC 2.3.1.21). Genes: CPT1A (A0A674JPV4)
  (R)-carnitine + hexadecanoyl-CoA = O-hexadecanoyl-(R)-carnitine + CoA [RHEA:12661]
Member: carnitine O-palmitoyltransferase (EC 2.3.1.21); carnitine O-octanoyltransferase (EC 2.3.1.137). Genes: LOC112120574 (A0A674IVQ2)
  (R)-carnitine + hexadecanoyl-CoA = O-hexadecanoyl-(R)-carnitine + CoA [RHEA:12661]
  octanoyl-CoA + (R)-carnitine = O-octanoyl-(R)-carnitine + CoA [RHEA:17177]
  4,8-dimethylnonanoyl-CoA + (R)-carnitine = O-4,8-dimethylnonanoyl-(R)-carnitine + CoA [RHEA:44860]
  decanoyl-CoA + (R)-carnitine = O-decanoyl-(R)-carnitine + CoA [RHEA:44828]
  (R)-carnitine + octadecanoyl-CoA = O-octadecanoyl-(R)-carnitine + CoA [RHEA:44840]
  dodecanoyl-CoA + (R)-carnitine = O-dodecanoyl-R-carnitine + CoA [RHEA:40279]
  (R)-carnitine + (9Z)-octadecenoyl-CoA = O-(9Z)-octadecenoyl-(R)-carnitine + CoA [RHEA:44856]
  (5Z)-tetradecenoyl-CoA + (R)-carnitine = O-(5Z)-tetradecenoyl-(R)-carnitine + CoA [RHEA:44852]
  eicosanoyl-CoA + (R)-carnitine = O-eicosanoyl-(R)-carnitine + CoA [RHEA:44844]
  tetradecanoyl-CoA + (R)-carnitine = O-tetradecanoyl-(R)-carnitine + CoA [RHEA:44832]
  (9Z)-tetradecenoyl-CoA + (R)-carnitine = O-(9Z)-tetradecenoyl-(R)-carnitine + CoA [RHEA:44848]
Member: carnitine O-palmitoyltransferase (EC 2.3.1.21); carnitine O-octanoyltransferase (EC 2.3.1.137). Genes: LOC112120574 (A0A674J0J6)
  (R)-carnitine + hexadecanoyl-CoA = O-hexadecanoyl-(R)-carnitine + CoA [RHEA:12661]
  octanoyl-CoA + (R)-carnitine = O-octanoyl-(R)-carnitine + CoA [RHEA:17177]
  4,8-dimethylnonanoyl-CoA + (R)-carnitine = O-4,8-dimethylnonanoyl-(R)-carnitine + CoA [RHEA:44860]
  tetradecanoyl-CoA + (R)-carnitine = O-tetradecanoyl-(R)-carnitine + CoA [RHEA:44832]
  eicosanoyl-CoA + (R)-carnitine = O-eicosanoyl-(R)-carnitine + CoA [RHEA:44844]
  (9Z)-tetradecenoyl-CoA + (R)-carnitine = O-(9Z)-tetradecenoyl-(R)-carnitine + CoA [RHEA:44848]
  decanoyl-CoA + (R)-carnitine = O-decanoyl-(R)-carnitine + CoA [RHEA:44828]
  (R)-carnitine + octadecanoyl-CoA = O-octadecanoyl-(R)-carnitine + CoA [RHEA:44840]
  (R)-carnitine + (9Z)-octadecenoyl-CoA = O-(9Z)-octadecenoyl-(R)-carnitine + CoA [RHEA:44856]
  dodecanoyl-CoA + (R)-carnitine = O-dodecanoyl-R-carnitine + CoA [RHEA:40279]
  (5Z)-tetradecenoyl-CoA + (R)-carnitine = O-(5Z)-tetradecenoyl-(R)-carnitine + CoA [RHEA:44852]
Member: carnitine O-palmitoyltransferase (EC 2.3.1.21); carnitine O-octanoyltransferase (EC 2.3.1.137). Genes: LOC113406550 (A0A674I316)
  (R)-carnitine + hexadecanoyl-CoA = O-hexadecanoyl-(R)-carnitine + CoA [RHEA:12661]
  octanoyl-CoA + (R)-carnitine = O-octanoyl-(R)-carnitine + CoA [RHEA:17177]
  4,8-dimethylnonanoyl-CoA + (R)-carnitine = O-4,8-dimethylnonanoyl-(R)-carnitine + CoA [RHEA:44860]
  (5Z)-tetradecenoyl-CoA + (R)-carnitine = O-(5Z)-tetradecenoyl-(R)-carnitine + CoA [RHEA:44852]
  dodecanoyl-CoA + (R)-carnitine = O-dodecanoyl-R-carnitine + CoA [RHEA:40279]
  (R)-carnitine + (9Z)-octadecenoyl-CoA = O-(9Z)-octadecenoyl-(R)-carnitine + CoA [RHEA:44856]
  tetradecanoyl-CoA + (R)-carnitine = O-tetradecanoyl-(R)-carnitine + CoA [RHEA:44832]
  eicosanoyl-CoA + (R)-carnitine = O-eicosanoyl-(R)-carnitine + CoA [RHEA:44844]
  decanoyl-CoA + (R)-carnitine = O-decanoyl-(R)-carnitine + CoA [RHEA:44828]
  (R)-carnitine + octadecanoyl-CoA = O-octadecanoyl-(R)-carnitine + CoA [RHEA:44840]
  (9Z)-tetradecenoyl-CoA + (R)-carnitine = O-(9Z)-tetradecenoyl-(R)-carnitine + CoA [RHEA:44848]
Member: enoyl-CoA hydratase (EC 4.2.1.17); long-chain-3-hydroxyacyl-CoA dehydrogenase (EC 1.1.1.211). Genes: HADHA (A0A674IXA2)
  a (3S)-3-hydroxyacyl-CoA = a (2E)-enoyl-CoA + H2O [RHEA:16105]
  a 4-saturated-(3S)-3-hydroxyacyl-CoA = a (3E)-enoyl-CoA + H2O [RHEA:20724]
  (3S)-hydroxyhexadecanoyl-CoA + NAD(+) = 3-oxohexadecanoyl-CoA + NADH + H(+) [RHEA:31159]
  (3S)-hydroxydecanoyl-CoA + NAD(+) = 3-oxodecanoyl-CoA + NADH + H(+) [RHEA:31187]
  (3S)-hydroxyoctanoyl-CoA + NAD(+) = 3-oxooctanoyl-CoA + NADH + H(+) [RHEA:31195]
  (3S)-hydroxyhexadecanoyl-CoA = (2E)-hexadecenoyl-CoA + H2O [RHEA:31163]
  (3S)-hydroxytetradecanoyl-CoA + NAD(+) = 3-oxotetradecanoyl-CoA + NADH + H(+) [RHEA:31167]
  (3S)-3-hydroxydodecanoyl-CoA + NAD(+) = 3-oxododecanoyl-CoA + NADH + H(+) [RHEA:31179]
  (3S)-hydroxyoctanoyl-CoA = (2E)-octenoyl-CoA + H2O [RHEA:31199]
  (3S)-3-hydroxydodecanoyl-CoA = (2E)-dodecenoyl-CoA + H2O [RHEA:31075]
  a long-chain (3S)-3-hydroxy fatty acyl-CoA + NAD(+) = a long-chain 3-oxo-fatty acyl-CoA + NADH + H(+) [RHEA:52656]
  1'-[1,2-di-(9Z,12Z-octadecadienoyl)-sn-glycero-3-phospho]-3'-[1-(9Z,12Z-octadecadienoyl)-sn-glycero-3-phospho]-glycerol + (9Z,12Z)-octadecadienoyl-CoA = 1',3'-bis-[1,2-di-(9Z,12Z-octadecadienoyl)-sn-glycero-3-phospho]-glycerol + CoA [RHEA:43672]
  1'-[1,2-di-(9Z,12Z-octadecadienoyl)-sn-glycero-3-phospho]-3'-[1-(9Z,12Z-octadecadienoyl)-sn-glycero-3-phospho]-glycerol + hexadecanoyl-CoA = 1'-[1,2-di-(9Z,12Z-octadecadienoyl)-sn-glycero-3-phospho]-3'-[1-(9Z,12Z-octadecadienoyl)-2-hexadecanoyl-sn-glycero-3-phospho]-glycerol + CoA [RHEA:43680]
  1'-[1,2-di-(9Z,12Z-octadecadienoyl)-sn-glycero-3-phospho]-3'-[1-(9Z,12Z-octadecadienoyl)-sn-glycero-3-phospho]-glycerol + (9Z)-octadecenoyl-CoA = 1'-[1,2-di-(9Z,12Z-octadecadienoyl)-sn-glycero-3-phospho]-3'-[1-(9Z,12Z-octadecadienoyl)-2-(9Z-octadecenoyl)-sn-glycero-3-phospho]-glycerol + CoA [RHEA:43676]
Member: carnitine O-octanoyltransferase (EC 2.3.1.137). Genes: CROT (A0A674HUH0)
  octanoyl-CoA + (R)-carnitine = O-octanoyl-(R)-carnitine + CoA [RHEA:17177]
  4,8-dimethylnonanoyl-CoA + (R)-carnitine = O-4,8-dimethylnonanoyl-(R)-carnitine + CoA [RHEA:44860]
Member: 3-hydroxyacyl-CoA dehydrogenase (EC 1.1.1.35); enoyl-CoA hydratase (EC 4.2.1.17); Delta(3)-Delta(2)-enoyl-CoA isomerase (EC 5.3.3.8). Genes: EHHADH (A0A674I288)
  a (3S)-3-hydroxyacyl-CoA + NAD(+) = a 3-oxoacyl-CoA + NADH + H(+) [RHEA:22432]
  a 4-saturated-(3S)-3-hydroxyacyl-CoA = a (3E)-enoyl-CoA + H2O [RHEA:20724]
  a (3E)-enoyl-CoA = a 4-saturated (2E)-enoyl-CoA [RHEA:45228]
  a (3Z)-enoyl-CoA = a 4-saturated (2E)-enoyl-CoA [RHEA:45900]
  (3S)-hydroxyhexadecanoyl-CoA + NAD(+) = 3-oxohexadecanoyl-CoA + NADH + H(+) [RHEA:31159]
  (3S)-hydroxyhexanoyl-CoA = (2E)-hexenoyl-CoA + H2O [RHEA:30547]
  (3S)-hydroxydecanoyl-CoA = (2E)-decenoyl-CoA + H2O [RHEA:31191]
  (3S)-hydroxydecanoyl-CoA + NAD(+) = 3-oxodecanoyl-CoA + NADH + H(+) [RHEA:31187]
  (3E)-decenoyl-CoA = (2E)-decenoyl-CoA [RHEA:45752]
  (3E)-hexenoyl-CoA = (2E)-hexenoyl-CoA [RHEA:45736]
  (3S)-hydroxyhexadecanoyl-CoA = (2E)-hexadecenoyl-CoA + H2O [RHEA:31163]
  (3Z)-hexenoyl-CoA = (2E)-hexenoyl-CoA [RHEA:45748]
  (3E,5Z)-octadienoyl-CoA = (2E,5Z)-octadienoyl-CoA [RHEA:49932]
  (3E,5Z)-tetradecadienoyl-CoA = (2E,5Z)-tetradecadienoyl-CoA [RHEA:47464]
  (2S,3S)-3-hydroxy-2-methylbutanoyl-CoA = (2E)-2-methylbut-2-enoyl-CoA + H2O [RHEA:31119]
  (2E)-hexadecenedioyl-CoA + H2O = (3S)-hydroxyhexadecanedioyl-CoA [RHEA:40259]
  (3S)-hydroxyhexadecanedioyl-CoA + NAD(+) = 3-oxohexadecanedioyl-CoA + NADH + H(+) [RHEA:40267]
Member. Genes: LOC112111362 (A0A674JCG2)
  4,8-dimethylnonanoyl-CoA + (R)-carnitine = O-4,8-dimethylnonanoyl-(R)-carnitine + CoA [RHEA:44860]
Member. Genes: ECH1 (A0A674IIB4)
  (3E,5Z,8Z,11Z,14Z)-eicosapentaenoyl-CoA = (2E,4E,8Z,11Z,14Z)-eicosapentaenoyl-CoA [RHEA:45224]
  (3E,5Z)-octadienoyl-CoA = (2E,4E)-octadienoyl-CoA [RHEA:45244]
Other members. Genes: HSD17B4 (A0A674KA60)

Pathway: fatty acid beta-oxidation (lipid metabolism) in Terrapene triunguis.
